Organism: Phyllostachys edulis
Source: MapMan bin assignment (PLAZA 5.0)

NC2 regulator heterodimer (6):
PH02Gene24721 PH02Gene19357 PH02Gene43236 PH02Gene46015 PH02Gene02367 PH02Gene06370

Factor (4):
PH02Gene30209, PH02Gene30215, PH02Gene33469, PH02Gene50990

MapMan bin: RNA biosynthesis > RNA polymerase II-dependent transcription > transcription initiation > TATA box-binding protein (TBP) regulation
Identifier: 15.3.3.6
Parent bin: RNA biosynthesis > RNA polymerase II-dependent transcription > transcription initiation
Child terms with annotated genes: RNA biosynthesis > RNA polymerase II-dependent transcription > transcription initiation > TATA box-binding protein (TBP) regulation > NC2 regulator heterodimer (6); RNA biosynthesis > RNA polymerase II-dependent transcription > transcription initiation > TATA box-binding protein (TBP) regulation > TBP-associated factor (MOT1) (4)
